Organism: Loktanella salsilacus. Proteins placed by automatic annotation (unreviewed entries).

Member: ethanolamine ammonia-lyase (EC 4.3.1.7). Genes: eutB (SAMN04488004_10593, A0A1I4DYD7), eutC (SAMN04488004_10592, A0A1I4DYR6)
  ethanolamine = acetaldehyde + NH4(+) [RHEA:15313]

Pathway: ethanolamine degradation (amine and polyamine degradation) in Loktanella salsilacus.
